Pyridoxal 5'-phosphate salvage in Clathrospora elynae

Class: Cofactor metabolism. Proteins placed by automatic annotation (unreviewed entries).

Sub-pathway: pyridoxal 5'-phosphate from pyridoxine 5'-phosphate
Step 1 of 1: pyridoxal 5'-phosphate synthase (EC 1.4.3.5). Genes: EJ02DRAFT_453731 (A0A6A5STS2)
  pyridoxine 5'-phosphate + O2 = pyridoxal 5'-phosphate + H2O2 [RHEA:15149]
  pyridoxamine 5'-phosphate + O2 + H2O = pyridoxal 5'-phosphate + H2O2 + NH4(+) [RHEA:15817]
